Organism: Chlamydomonas reinhardtii
Source: MapMan bin assignment (PLAZA 5.0)

Genes assigned to this bin (1):
- CHLRE_09g390319v5 (uncharacterized protein)

MapMan bin: Vesicle trafficking > post-Golgi trafficking > coat protein recruiting > ARF-GTPase guanyl-nucleotide exchange > ARF-GEF factor (BIG)
Identifier: 22.3.2.2.2
Parent bin: Vesicle trafficking > post-Golgi trafficking > coat protein recruiting > ARF-GTPase guanyl-nucleotide exchange
